# Longevity regulating pathway - multiple species - Cyprinodon tularosa (White Sands pupfish)
KEGG pathway ctul04213
Organism: Cyprinodon tularosa (White Sands pupfish) (Eukaryotes > Animals > Fishes > other Teleostei)
Derived from the reference map by orthology, which does not show that the pathway is active here.
Class: Organismal Systems > Aging

Interactions and regulation (reference wiring, genes placed by orthology)
  ins activates insra.
  insra activates si:ch211-284e13.4/si:ch73-335l21.1.
  si:ch211-284e13.4/si:ch73-335l21.1 activates pik3cb group (pik3cb, pik3ca, pik3cd, pik3r2, pik3r1, 119782549 [PIK3CA_B_D], 119796610 [PIK3CA_B_D], 119776053 [PIK3R1_2_3], 119782413 [PIK3R1_2_3], 119790526 [PIK3R1_2_3], 119794397 [PIK3R1_2_3]).
  pik3cb group activates Phosphatidylinositol-3,4,5-trisphosphate.
  Phosphatidylinositol-3,4,5-trisphosphate activates akt2 group (akt2, akt3b, akt1, akt3a).
  akt2 group activates adcy1a group (adcy1a, adcy2a, adcy2b, adcy3a, adcy5, adcy7, adcy8, 119795701 [ADCY1], 119777586 [ADCY3], 119782213 [ADCY6], 119799168 [ADCY6], si:dkey-206f10.1, 119791543 [ADCY8], 119773188 [ADCY9], 119798032 [ADCY9]).
  akt2 group inhibits foxo1a group (foxo1a, foxo3b, foxo3a, 119797908 [FOXO1], 119780896 [FOXO3]) by phosphorylation.
  akt2 group activates mtor/rptor/akt1s1 by phosphorylation.
  akt2 group indirectly activates prkaa2 group (prkaa2, prkaa1, prkab1a, prkab2, prkab1b, prkag1, prkag3a, prkag3b, 119775363 [PRKAG], 119795704 [PRKAG]).
  adcy1a group activates 3',5'-Cyclic AMP.
  3',5'-Cyclic AMP activates prkacba group (prkacba, prkacaa, prkacbb, 119798033 [PKA]).
  prkacba group inhibits foxo1a group by phosphorylation.
  foxo1a group induces expression of sod2, cat and atg5.
  prkaa2 group inhibits mtor/rptor/akt1s1.
  mtor/rptor/akt1s1 activates rps6kb1b/119782278 [RPS6KB]/119791578 [RPS6KB] by phosphorylation.
  igf3/igf1 activates 119772423 [IGF1R]/119797368 [IGF1R].
  119772423 [IGF1R]/119797368 [IGF1R] activates kras/119776860 [HRAS]/zgc:55558.
  kras/119776860 [HRAS]/zgc:55558 activates pik3cb group.
  ins/igf3/igf1 activates 119772423 [IGF1R]/119797368 [IGF1R].
  119772423 [IGF1R]/119797368 [IGF1R] activates si:ch211-284e13.4/si:ch73-335l21.1 and pik3cb group.
  akt2 group inhibits foxo3b/foxo3a/119780896 [FOXO3] by phosphorylation.
  akt2 group activates mtor/rptor by phosphorylation.
  foxo3b/foxo3a/119780896 [FOXO3] induces expression of sod2/sod1 and hsc70 group (hsc70, hspa8, hspa1b, hspa8b, hspb6, 119778474 [HSPA1_6_8], 119795932 [HSPA1_6_8], 119795933 [HSPA1_6_8], 119775867 [CRYAB]).
  mtor/rptor activates rps6kb1b/119782278 [RPS6KB]/119791578 [RPS6KB] by phosphorylation.
  mtor/rptor inhibits eif4ebp2.
  eif4ebp2 induces expression of sod2/sod1 and hsc70 group.
  sirt1 activates foxo1a group.
  prkaa2 group inhibits mtor/rptor.
  119774198 [HDAC1_2]/119786975 [HDAC1_2]/119790789 [HDAC1_2] indirectly inhibits sirt1.
  insra activates pik3ca group (pik3cb, pik3ca, pik3cd, 119782549 [PIK3CA_B_D], 119796610 [PIK3CA_B_D]).
  si:ch211-284e13.4/si:ch73-335l21.1 activates pik3ca group.
  pik3ca group activates Phosphatidylinositol-3,4,5-trisphosphate.
  rps6kb1b/119782278 [RPS6KB]/119791578 [RPS6KB] inhibits foxa2.
  foxa2 induces expression of sod2 and cat.
  foxo3b/foxo3a/119780896 [FOXO3] induces expression of sod2 and cat.
  sirt1 activates foxo3b/foxo3a/119780896 [FOXO3].

Genes
  119782549: phosphatidylinositol 4,5-bisphosphate 3-kinase catalytic subunit alpha isoform [K00922; EC 2.7.1.153]
  pik3cb (119786919): phosphatidylinositol 4,5-bisphosphate 3-kinase catalytic subunit beta isoform isoform X1 [K00922; EC 2.7.1.153]
  pik3ca (119789890): phosphatidylinositol 4,5-bisphosphate 3-kinase catalytic subunit alpha isoform [K00922; EC 2.7.1.153]
  119796610: phosphatidylinositol 4,5-bisphosphate 3-kinase catalytic subunit alpha isoform-like [K00922; EC 2.7.1.153]
  pik3cd (119797040): phosphatidylinositol 4,5-bisphosphate 3-kinase catalytic subunit delta isoform isoform X1 [K00922; EC 2.7.1.153]
  119776053: phosphatidylinositol 3-kinase regulatory subunit gamma-like [K02649]
  119782413: phosphatidylinositol 3-kinase regulatory subunit alpha-like [K02649]
  pik3r2 (119782565): phosphatidylinositol 3-kinase regulatory subunit beta [K02649]
  pik3r1 (119788263): phosphatidylinositol 3-kinase regulatory subunit alpha isoform X1 [K02649]
  119790526: phosphatidylinositol 3-kinase regulatory subunit gamma-like isoform X1 [K02649]
  119794397: phosphatidylinositol 3-kinase regulatory subunit gamma-like isoform X1 [K02649]
  119776860: GTPase HRas [K02833]
  hsc70 (119775534): heat shock cognate 71 kDa protein [K03283]
  hspa8 (119777618): heat shock cognate 71 kDa protein [K03283]
  119778474: heat shock 70 kDa protein 1-like [K03283]
  hspa1b (119782209): LOW QUALITY PROTEIN: heat shock 70 kDa protein 1B [K03283]
  hspa8b (119795401): heat shock protein family A (Hsp70) member 8b [K03283]
  119795932: heat shock 70 kDa protein 1 [K03283]
  119795933: heat shock 70 kDa protein 1-like [K03283]
  clpb (119771822): ATP-dependent Clp protease ATP-binding subunit ClpB [K03695]
  cat (119783598): catalase [K03781; EC 1.11.1.6]
  prkacba (119774630): protein kinase, cAMP-dependent, catalytic, beta a isoform X1 [K04345; EC 2.7.11.11]
  prkacaa (119794848): protein kinase, cAMP-dependent, catalytic, alpha, genome duplicate a isoform X1 [K04345; EC 2.7.11.11]
  prkacbb (119795697): protein kinase, cAMP-dependent, catalytic, beta b isoform X1 [K04345; EC 2.7.11.11]
  119798033: cAMP-dependent protein kinase catalytic subunit alpha [K04345; EC 2.7.11.11]
  akt2 (119771800): RAC-beta serine/threonine-protein kinase [K04456; EC 2.7.11.1]
  akt3b (119778657): RAC-gamma serine/threonine-protein kinase [K04456; EC 2.7.11.1]
  akt1 (119789545): RAC-alpha serine/threonine-protein kinase [K04456; EC 2.7.11.1]
  akt3a (119790563): RAC-gamma serine/threonine-protein kinase isoform X1 [K04456; EC 2.7.11.1]
  ins (119798134): insulin isoform X1 [K04526]
  insra (119787886): insulin receptor a [K04527; EC 2.7.10.1]
  sod2 (119779119): superoxide dismutase [Mn], mitochondrial [K04564; EC 1.15.1.1]
  sod1 (119783448): superoxide dismutase [Cu-Zn] [K04565; EC 1.15.1.1]
  119782278: ribosomal protein S6 kinase beta-2-like [K04688; EC 2.7.11.1]
  rps6kb1b (119783834): ribosomal protein S6 kinase beta-1 [K04688; EC 2.7.11.1]
  119791578: ribosomal protein S6 kinase beta-1-like [K04688; EC 2.7.11.1]
  119772423: insulin-like growth factor 1 receptor [K05087; EC 2.7.10.1]
  119797368: insulin-like growth factor 1 receptor [K05087; EC 2.7.10.1]
  igf3 (119776605): insulin-like growth factor 3 [K05459]
  igf1 (119781054): insulin-like growth factor I isoform X1 [K05459]
  119774198: probable histone deacetylase 1-B [K06067; EC 3.5.1.98]
  119786975: probable histone deacetylase 1-B [K06067; EC 3.5.1.98]
  119790789: histone deacetylase 2 [K06067; EC 3.5.1.98]
  prkaa2 (119772370): 5'-AMP-activated protein kinase catalytic subunit alpha-2 [K07198; EC 2.7.11.31]
  prkaa1 (119798995): 5'-AMP-activated protein kinase catalytic subunit alpha-1 [K07198; EC 2.7.11.31]
  prkab1a (119772076): 5'-AMP-activated protein kinase, regulatory beta subunit [K07199]
  prkab2 (119773056): 5'-AMP-activated protein kinase, regulatory beta subunit [K07199]
  prkab1b (119782343): 5'-AMP-activated protein kinase, regulatory beta subunit [K07199]
  119775363: 5'-AMP-activated protein kinase, regulatory gamma subunit [K07200]
  prkag1 (119776660): 5'-AMP-activated protein kinase, regulatory gamma subunit [K07200]
  prkag3a (119780003): 5'-AMP-activated protein kinase, regulatory gamma subunit [K07200]
  prkag3b (119794081): 5'-AMP-activated protein kinase, regulatory gamma subunit [K07200]
  119795704: 5'-AMP-activated protein kinase, regulatory gamma subunit [K07200]
  foxo1a (119789477): forkhead box protein O1 [K07201]
  119797908: forkhead box protein O1 [K07201]
  mtor (119786494): serine/threonine-protein kinase mTOR [K07203; EC 2.7.11.1]
  rptor (119779336): regulatory-associated protein of mTOR isoform X1 [K07204]
  zgc:55558 (119781701): zgc:55558 [K07827]
  kras (119793033): GTPase KRas isoform X1 [K07827]
  foxa2 (119774208): forkhead box protein A2, hepatocyte nuclear factor 3-beta [K08035]
  adcy1a (119787741): adenylate cyclase type 1 isoform X1 [K08041; EC 4.6.1.1]
  119795701: adenylate cyclase type 1-like isoform X1 [K08041; EC 4.6.1.1]
  adcy2a (119791316): adenylate cyclase type 2 [K08042; EC 4.6.1.1]
  adcy2b (119792954): adenylate cyclase type 2b isoform X1 [K08042; EC 4.6.1.1]
  119777586: adenylate cyclase 3 [K08043; EC 4.6.1.1]
  adcy3a (119792159): adenylate cyclase type 3 isoform X1 [K08043; EC 4.6.1.1]
  adcy5 (119778488): adenylate cyclase type 5 isoform X1 [K08045; EC 4.6.1.1]
  119782213: adenylate cyclase type 6-like [K08046; EC 4.6.1.1]
  119799168: adenylate cyclase type 6-like [K08046; EC 4.6.1.1]
  adcy7 (119781951): adenylate cyclase type 7 isoform X1 [K08047; EC 4.6.1.1]
  adcy8 (119784215): adenylate cyclase type 8 isoform X1 [K08048; EC 4.6.1.1]
  si:dkey-206f10.1 (119785063): adenylate cyclase type 8 [K08048; EC 4.6.1.1]
  119791543: adenylate cyclase type 8-like isoform X1 [K08048; EC 4.6.1.1]
  119773188: adenylate cyclase type 9-like [K08049; EC 4.6.1.1]
  119798032: adenylate cyclase type 9-like isoform X1 [K08049; EC 4.6.1.1]
  atg5 (119781878): autophagy protein 5 [K08339]
  119780896: forkhead box protein O3 [K09408]
  foxo3b (119781231): forkhead box protein O3 [K09408]
  foxo3a (119792776): forkhead box protein O3 [K09408]
  hspb6 (119775537): heat shock protein beta-6 [K09542]
  119775867: alpha-crystallin B chain-like [K09542]
  sirt1 (119782891): NAD-dependent protein deacetylase sirtuin-1 [K11411; EC 2.3.1.286]
  si:ch211-284e13.4 (119779217): insulin receptor substrate 1-B [K16172]
  si:ch73-335l21.1 (119783405): insulin receptor substrate 1-B [K16172]
  akt1s1 (119791295): uncharacterized protein akt1s1 [K16184]
  eif4ebp2 (119788567): eukaryotic translation initiation factor 4E-binding protein 2 [K18644]
